Organism: Maribacter stanieri. Proteins placed by automatic annotation (unreviewed entries).

Sub-pathway: sirohydrochlorin from precorrin-2
Step 1 of 1: precorrin-2 dehydrogenase (EC 1.3.1.76). Genes: SAMN04488010_0682 (A0A1I6HS71)
  precorrin-2 + NAD(+) = sirohydrochlorin + NADH + 2 H(+) [RHEA:15613]

Pathway: siroheme biosynthesis (porphyrin-containing compound metabolism) in Maribacter stanieri.
